Glycogen biosynthesis in Pseudomonas graminis

Class: Glycan biosynthesis. Proteins placed by automatic annotation (unreviewed entries).

Member: starch synthase (EC 2.4.1.21). Genes: glgA (FX982_04413, A0A6M8MR12)
  [(1->4)-alpha-D-glucosyl](n) + ADP-alpha-D-glucose = [(1->4)-alpha-D-glucosyl](n+1) + ADP + H(+) [RHEA:18189]
Other members. Genes: glgB (FX982_04023, A0A6M8MTE9)
